Glycerol degradation via glycerol kinase pathway in Allofrancisella frigidaquae

Class: Polyol metabolism. Proteins placed by automatic annotation (unreviewed entries).

Sub-pathway: sn-glycerol 3-phosphate from glycerol
Step 1 of 1: glycerol kinase (EC 2.7.1.30). Genes: glpK (E3E15_06505, A0A6M3HY10)
  glycerol + ATP = sn-glycerol 3-phosphate + ADP + H(+) [RHEA:21644]
